AGORA2 Coprococcus comes ERR1022427: Peptide metabolism
Organism: Coprococcus comes ERR1022427
18 reactions and 6 genes.

- L-alanyl-L-aspartate + Water <-> L-alanine + L-aspartate in the cytosol. Hydrolysis of L-alanyl-L-aspartate (EC 3.4.11.23), encoded by (ERR1022427.contigs.RAST.CDS.601 or ERR1022427.contigs.RAST.CDS.2681) or (ERR1022427.contigs.RAST.CDS.3271 or ERR1022427.contigs.RAST.CDS.2435 or ERR1022427.contigs.RAST.CDS.735) or ERR1022427.contigs.RAST.CDS.3441. MetaNetX MNXR63966.
- L-alanyl-L-glutamine + Water <-> L-alanine + L-glutamine in the cytosol. Hydrolysis of L-alanyl-L-glutamine (EC 3.4.11.23), encoded by (ERR1022427.contigs.RAST.CDS.601 or ERR1022427.contigs.RAST.CDS.2681) or (ERR1022427.contigs.RAST.CDS.2435 or ERR1022427.contigs.RAST.CDS.3271 or ERR1022427.contigs.RAST.CDS.735) or ERR1022427.contigs.RAST.CDS.3441. MetaNetX MNXR63967.
- L-alanyl-L-glutamate + Water <-> L-alanine + L-glutamate in the cytosol. Hydrolysis of L-alanyl-L-glutamate (EC 3.4.11.23), encoded by (ERR1022427.contigs.RAST.CDS.601 or ERR1022427.contigs.RAST.CDS.2681) or (ERR1022427.contigs.RAST.CDS.2435 or ERR1022427.contigs.RAST.CDS.3271 or ERR1022427.contigs.RAST.CDS.735) or ERR1022427.contigs.RAST.CDS.3441. MetaNetX MNXR46338.
- L-alanylglycine + Water <-> L-alanine + Glycine in the cytosol. Hydrolysis of L-alanylglycine (EC 3.4.11.23), encoded by (ERR1022427.contigs.RAST.CDS.601 or ERR1022427.contigs.RAST.CDS.2681) or (ERR1022427.contigs.RAST.CDS.735 or ERR1022427.contigs.RAST.CDS.2435 or ERR1022427.contigs.RAST.CDS.3271) or ERR1022427.contigs.RAST.CDS.3441. MetaNetX MNXR63968.
- L-alanyl-L-histidine + Water <-> L-alanine + L-histidine in the cytosol. Hydrolysis of L-alanyl-L-histidine (EC 3.4.11.23), encoded by (ERR1022427.contigs.RAST.CDS.601 or ERR1022427.contigs.RAST.CDS.2681) or (ERR1022427.contigs.RAST.CDS.3271 or ERR1022427.contigs.RAST.CDS.2435 or ERR1022427.contigs.RAST.CDS.735) or ERR1022427.contigs.RAST.CDS.3441. MetaNetX MNXR63969.
- L-alanyl-L-leucine + Water <-> L-alanine + L-leucine in the cytosol. Hydrolysis of L-alanyl-L-leucine (EC 3.4.11.23), encoded by (ERR1022427.contigs.RAST.CDS.601 or ERR1022427.contigs.RAST.CDS.2681) or (ERR1022427.contigs.RAST.CDS.735 or ERR1022427.contigs.RAST.CDS.2435 or ERR1022427.contigs.RAST.CDS.3271) or ERR1022427.contigs.RAST.CDS.3441. MetaNetX MNXR14387.
- L-alanyl-L-threonine + Water <-> L-alanine + L-threonine in the cytosol. Hydrolysis of L-alanyl-L-threonine (EC 3.4.11.23), encoded by (ERR1022427.contigs.RAST.CDS.2681 or ERR1022427.contigs.RAST.CDS.601) or (ERR1022427.contigs.RAST.CDS.735 or ERR1022427.contigs.RAST.CDS.3271 or ERR1022427.contigs.RAST.CDS.2435) or ERR1022427.contigs.RAST.CDS.3441. MetaNetX MNXR80879.
- Water + L-methionyl-L-alanine <-> L-alanine + L-methionine in the cytosol. Hydrolysis of L-methionyl-L-alanine (EC 3.4.11.23), encoded by (ERR1022427.contigs.RAST.CDS.2681 or ERR1022427.contigs.RAST.CDS.601) or (ERR1022427.contigs.RAST.CDS.3271 or ERR1022427.contigs.RAST.CDS.2435 or ERR1022427.contigs.RAST.CDS.735) or ERR1022427.contigs.RAST.CDS.3441. MetaNetX MNXR80876.
- Glycyl-L-methionine + Water <-> Glycine + L-methionine in the cytosol. Hydrolysis of Glycyl-L-methionine (EC 3.4.11.23), encoded by (ERR1022427.contigs.RAST.CDS.601 or ERR1022427.contigs.RAST.CDS.2681) or (ERR1022427.contigs.RAST.CDS.3271 or ERR1022427.contigs.RAST.CDS.2435 or ERR1022427.contigs.RAST.CDS.735) or ERR1022427.contigs.RAST.CDS.3441. MetaNetX MNXR63965.
- Glycyl-L-asparagine + Water <-> L-asparagine + Glycine in the cytosol. Hydrolysis of Glycyl-L-asparagine (EC 3.4.11.23), encoded by (ERR1022427.contigs.RAST.CDS.601 or ERR1022427.contigs.RAST.CDS.2681) or (ERR1022427.contigs.RAST.CDS.735 or ERR1022427.contigs.RAST.CDS.2435 or ERR1022427.contigs.RAST.CDS.3271) or ERR1022427.contigs.RAST.CDS.3441. MetaNetX MNXR63971.
- Glycyl-L-aspartate + Water <-> L-aspartate + Glycine in the cytosol. Hydrolysis of Glycyl-L-aspartate (EC 3.4.11.23), encoded by (ERR1022427.contigs.RAST.CDS.601 or ERR1022427.contigs.RAST.CDS.2681) or (ERR1022427.contigs.RAST.CDS.2435 or ERR1022427.contigs.RAST.CDS.3271 or ERR1022427.contigs.RAST.CDS.735) or ERR1022427.contigs.RAST.CDS.3441. MetaNetX MNXR63975.
- Glycyl-L-glutamine + Water <-> L-glutamine + Glycine in the cytosol. Hydrolysis of Glycyl-L-glutamine (EC 3.4.11.23), encoded by (ERR1022427.contigs.RAST.CDS.601 or ERR1022427.contigs.RAST.CDS.2681) or (ERR1022427.contigs.RAST.CDS.735 or ERR1022427.contigs.RAST.CDS.2435 or ERR1022427.contigs.RAST.CDS.3271) or ERR1022427.contigs.RAST.CDS.3441. MetaNetX MNXR63972.
- Glycyl-L-glutamate + Water <-> L-glutamate + Glycine in the cytosol. Hydrolysis of Glycyl-L-glutamate (EC 3.4.11.23), encoded by (ERR1022427.contigs.RAST.CDS.2681 or ERR1022427.contigs.RAST.CDS.601) or (ERR1022427.contigs.RAST.CDS.735 or ERR1022427.contigs.RAST.CDS.2435 or ERR1022427.contigs.RAST.CDS.3271) or ERR1022427.contigs.RAST.CDS.3441. MetaNetX MNXR63973.
- Glycylleucine + Water <-> Glycine + L-leucine in the cytosol. Hydrolysis of Glycylleucine (EC 3.4.11.2), encoded by (ERR1022427.contigs.RAST.CDS.2681 or ERR1022427.contigs.RAST.CDS.601) or (ERR1022427.contigs.RAST.CDS.735 or ERR1022427.contigs.RAST.CDS.2435 or ERR1022427.contigs.RAST.CDS.3271) or ERR1022427.contigs.RAST.CDS.3441. MetaNetX MNXR100349.
- Glycylphenylalanine + Water <-> Glycine + L-phenylalanine in the cytosol. Hydrolysis of Glycylphenylalanine (EC 3.4.11.2), encoded by (ERR1022427.contigs.RAST.CDS.2681 or ERR1022427.contigs.RAST.CDS.601) or (ERR1022427.contigs.RAST.CDS.735 or ERR1022427.contigs.RAST.CDS.3271 or ERR1022427.contigs.RAST.CDS.2435) or ERR1022427.contigs.RAST.CDS.3441. MetaNetX MNXR100357.
- Glycylproline + Water <-> Glycine + L-proline in the cytosol. Hydrolysis of Prolylglycine (EC 3.4.13.18), encoded by (ERR1022427.contigs.RAST.CDS.601 or ERR1022427.contigs.RAST.CDS.2681) or (ERR1022427.contigs.RAST.CDS.735 or ERR1022427.contigs.RAST.CDS.2435 or ERR1022427.contigs.RAST.CDS.3271) or ERR1022427.contigs.RAST.CDS.3441. MetaNetX MNXR100360.
- Glycyl-L-tyrosine + Water <-> Glycine + L-tyrosine in the cytosol. Hydrolysis of Glycyl-L-tyrosine (EC 3.4.11.23), encoded by (ERR1022427.contigs.RAST.CDS.601 or ERR1022427.contigs.RAST.CDS.2681) or (ERR1022427.contigs.RAST.CDS.2435 or ERR1022427.contigs.RAST.CDS.3271 or ERR1022427.contigs.RAST.CDS.735) or ERR1022427.contigs.RAST.CDS.3441. MetaNetX MNXR29607.
- Gly-Cys + Water -> L-cysteine + Glycine in the cytosol. Gly-Cys aminopeptidase, encoded by (ERR1022427.contigs.RAST.CDS.601 or ERR1022427.contigs.RAST.CDS.2681) or (ERR1022427.contigs.RAST.CDS.3271 or ERR1022427.contigs.RAST.CDS.2435 or ERR1022427.contigs.RAST.CDS.735) or ERR1022427.contigs.RAST.CDS.3441. MetaNetX MNXR29604.